Ascorbate and aldarate metabolism - Deefgea piscis
KEGG pathway dee00053
Organism: Deefgea piscis (Prokaryotes > Bacteria > Betaproteobacteria > Deefgea)
The steps and any description are KEGG's general ones. This genome's genes are matched to them by orthology.
Class: Metabolism > Carbohydrate metabolism

Reactions:
  UDP-glucose => UDP-glucuronate. UDP-glucose + H2O + 2 NAD+ <=> UDP-glucuronate + 2 NADH + 2 H+ (R00286, EC 1.1.1.22). Catalysed by UDPglucose 6-dehydrogenase: HQN60_09260.
  Ascorbate => L-Ascorbate 6-phosphate. Protein N(pi)-phospho-L-histidine + Ascorbate <=> Protein histidine + L-Ascorbate 6-phosphate (R07671, EC 2.7.1.194). Catalysed by ascorbate PTS system EIIA or EIIAB component: HQN60_03025; ascorbate PTS system EIIB component: HQN60_03020.
